2-deoxy-D-ribose 1-phosphate degradation in Gordonia crocea

Class: Carbohydrate degradation. Proteins placed by automatic annotation (unreviewed entries).

Sub-pathway: D-glyceraldehyde 3-phosphate and acetaldehyde from 2-deoxy-alpha-D-ribose 1-phosphate
Step 2 of 2: deoxyribose-phosphate aldolase (EC 4.1.2.4). Genes: deoC (nbrc107697_07930, A0A7I9UUH3)
  2-deoxy-D-ribose 5-phosphate = D-glyceraldehyde 3-phosphate + acetaldehyde [RHEA:12821]
